Organism: Helicobacter apodemus. Proteins placed by automatic annotation (unreviewed entries).

Sub-pathway: CO(2) and NH(3) from urea (urease route)
Step 1 of 1: urease (EC 3.5.1.5). Genes: ureB (LS72_005375, A0A4U8UDY1), ureA (LS72_005370, A0A4V6I6K5)
  urea + 2 H2O + H(+) = hydrogencarbonate + 2 NH4(+) [RHEA:20557]

Pathway: urea degradation (nitrogen metabolism) in Helicobacter apodemus.
